Nitrogen metabolism in unclassified Lachnospiraceae (metagenomic species pangenome msp_1121)
Subsystem of Gut microbiome atlas model msp_1121, a genome-scale metabolic model of unclassified Lachnospiraceae (metagenomic species pangenome msp_1121). It holds 7 reactions.
The model file names no subsystems; reactions are grouped by the subsystem or pathway that their identifiers have in BiGG, VMH, KEGG or MetaCyc, so a group may be only a fragment of its pathway.

1. Carbonic acid hydro-lyase, EC 4.2.1.1
   H+ + H2CO3 <-> H2O + CO2  (cytosol)

2. Ammonia:(acceptor) oxidoreductase, EC 1.7.1.10, 1.7.99.1
   NADH + 2 H+ + Hydroxylamine -> H2O + NAD + NH3  (cytosol)

3. Nitrile aminohydrolase, EC 3.5.5.1, 3.5.5.2, 3.5.5.5, 3.5.5.7
   2 H2O + R-CN <-> NH3 + Carboxylic acid  (cytosol)

4. ATP:carbamate phosphotransferase, EC 2.7.2.2
   ADP + Carbamoylphosphate -> ATP + H+ + Carbamate  (cytosol)

5. ammonium-hydroxide:NADP+ oxidoreductase, EC 1.7.1.4
   H2O + 3 NAD + NH4OH -> 3 NADH + 3 H+ + Nitrite  (cytosol)

6. Ferrocytochrome-c:oxygen oxidoreductase, EC 1.7.2.1
   2 H+ + Nitrite + Cytochrome c2+ -> H2O + Cytochrome c3+ + NO  (cytosol)

7. ethylnitronate:oxygen 2-oxidoreductase (nitrite-forming), EC 1.13.12.16
   O2 + FMNH2 + Ethylnitronate -> H2O + FMN + Acetaldehyde + Nitrite  (cytosol)